A KEGG organism pathway
Organism: Serratia rubidaea (Prokaryotes > Bacteria > Enterobacteria > Serratia)
The steps and any description are KEGG's general ones. This genome's genes are matched to them by orthology.

## Reactions
Succinate <=> Fumarate. Quinone + Succinate <=> Hydroquinone + Fumarate (R02164, EC 1.3.5.1). Catalysed by succinate dehydrogenase flavoprotein subunit: AXX16_3911; succinate dehydrogenase iron-sulfur subunit: AXX16_3910; succinate dehydrogenase membrane anchor subunit: AXX16_3913; succinate dehydrogenase flavoprotein subunit: AXX16_0209; succinate dehydrogenase iron-sulfur subunit: AXX16_0210; succinate dehydrogenase subunit C: AXX16_0211.
Butanal => Butanoyl-CoA. Butanal + CoA + NAD+ <=> Butanoyl-CoA + NADH + H+ (R01172, EC 1.2.1.10). Catalysed by acetaldehyde dehydrogenase (acetylating): AXX16_0066; acetaldehyde dehydrogenase / alcohol dehydrogenase: AXX16_0496, AXX16_2677.
Crotonoyl-CoA => Butanoyl-CoA. Butanoyl-CoA + NAD+ <=> Crotonoyl-CoA + NADH + H+ (R01171, EC 1.3.1.44). Catalysed by enoyl-[acyl-carrier protein] reductase / trans-2-enoyl-CoA reductase (NAD+): AXX16_2964.
Crotonoyl-CoA <=> (S)-3-Hydroxybutanoyl-CoA. (S)-3-Hydroxybutanoyl-CoA <=> Crotonoyl-CoA + H2O (R03026, EC 4.2.1.17). Catalysed by enoyl-CoA hydratase: AXX16_2187; 3-hydroxyacyl-CoA dehydrogenase / enoyl-CoA hydratase / 3-hydroxybutyryl-CoA epimerase: AXX16_1906; 3-hydroxyacyl-CoA dehydrogenase / enoyl-CoA hydratase / 3-hydroxybutyryl-CoA epimerase / enoyl-CoA isomerase: AXX16_0289.
(S)-3-Hydroxybutanoyl-CoA <=> Acetoacetyl-CoA. (S)-3-Hydroxybutanoyl-CoA + NAD+ <=> Acetoacetyl-CoA + NADH + H+ (R01975, EC 1.1.1.35). Catalysed by 3-hydroxyacyl-CoA dehydrogenase / enoyl-CoA hydratase / 3-hydroxybutyryl-CoA epimerase: AXX16_1906; 3-hydroxyacyl-CoA dehydrogenase / enoyl-CoA hydratase / 3-hydroxybutyryl-CoA epimerase / enoyl-CoA isomerase: AXX16_0289.
(S)-3-Hydroxybutanoyl-CoA <=> Acetoacetyl-CoA. (S)-3-Hydroxybutanoyl-CoA + NADP+ <=> Acetoacetyl-CoA + NADPH + H+ (R01976, EC 1.1.1.157). Catalysed by 3-hydroxybutyryl-CoA dehydrogenase: AXX16_2185, AXX16_4565.
(S)-3-Hydroxybutanoyl-CoA <=> (R)-3-Hydroxybutanoyl-CoA (R03276, EC 5.1.2.3). Catalysed by 3-hydroxyacyl-CoA dehydrogenase / enoyl-CoA hydratase / 3-hydroxybutyryl-CoA epimerase: AXX16_1906; 3-hydroxyacyl-CoA dehydrogenase / enoyl-CoA hydratase / 3-hydroxybutyryl-CoA epimerase / enoyl-CoA isomerase: AXX16_0289.

## Compounds on the reference map, across all species
Pyruvate; Acetyl-CoA; L-Glutamate; 2-Oxoglutarate; Succinate; Succinyl-CoA; Fumarate; Methanol; Butanoyl-CoA; Acetoacetate; Acetone; Succinate semialdehyde; Butanoic acid; Acetoacetyl-CoA; 4-Aminobutanoate; (S)-3-Hydroxy-3-methylglutaryl-CoA; (R)-Malate; Diacetyl; (R)-Acetoin; Crotonoyl-CoA; 4-Hydroxybutanoic acid; (R)-3-Hydroxybutanoate; (S)-3-Hydroxybutanoyl-CoA; Maleic acid; Butanal; (S)-Acetoin; Propan-2-ol; Vinylacetyl-CoA; Glutaconyl-1-CoA; Butanoylphosphate; 2-Hydroxyglutarate; (R,R)-Butane-2,3-diol; (S,S)-Butane-2,3-diol; 2-Hydroxyglutaryl-CoA; (R)-3-Hydroxybutanoyl-CoA; (R)-3-((R)-3-Hydroxybutanoyloxy)butanoate; (S)-2-Acetolactate; 1-Butanol; Poly-beta-hydroxybutyrate; 3-Butynoate; 3-Butyn-1-al; 3-Butyn-1-ol; 4-Hydroxybutyryl-CoA; Methyl acetate; meso-2,3-Butanediol; Propane; Butane

Name of this pathway: Butanoate metabolism - Serratia rubidaea
KEGG pathway srz00650
Class: Metabolism > Carbohydrate metabolism

## Related pathways
Glycolysis / Gluconeogenesis; Citrate cycle (TCA cycle); Alanine, aspartate and glutamate metabolism; Arginine and proline metabolism; Pyruvate metabolism; Vitamin B6 metabolism
